Escherichia coli AR_451

Carbohydrate-active enzymes of this genome, by CAZy family (locus or protein name [GenBank protein]).
Taxonomy ID: 562
Lineage: cellular organisms; Bacteria; Pseudomonadati; Pseudomonadota; Gammaproteobacteria; Enterobacterales; Enterobacteriaceae; Escherichia
Glycoside Hydrolases (GH) in 49 proteins; GlycosylTransferases (GT) in 46 proteins; Carbohydrate Esterases (CE) in 5 proteins; Carbohydrate-Binding Modules (CBM) in 9 proteins

GH1
  CSC38_2807 (BglA) [AWZ79016.1]
  CSC38_3794 (BglB) [AWZ82311.1]
GH2
  CSC38_1376 (UidA) [AWZ81155.1]
  CSC38_0098 (LacZ) [AWZ79167.1]
  CSC38_3118 (EbgA) [AWZ82592.1]
GH3
  CSC38_0884 (NagZ) [AWZ80523.1]
  CSC38_2050 (BglX) [AWZ78546.1]
GH4
  CSC38_1496 (ChbF) [AWZ80245.1]
  CSC38_4302 (MelA) [AWZ81250.1]
GH8
  CSC38_3584 (BcsZ) [AWZ79253.1]
GH13
  CSC38_3635 (MalS) [AWZ80153.1]
  CSC38_1742 [AWZ79454.1]
  CSC38_4442 (TreC) [AWZ82405.1]
  CSC38_1175 [AWZ79519.1]
GH23
  CSC38_2453 [AWZ81252.1]
  CSC38_0678 [AWZ80913.1]
  CSC38_2879 [AWZ81720.1]
  CSC38_0949 [AWZ82521.1]
  CSC38_4662 (SlT) [AWZ83091.1]
GH23+CBM50+CBM50
  CSC38_4898 (MltD) [AWZ79646.1]
GH24
  CSC38_1812 [AWZ78795.1]
  CSC38_1086 [AWZ80167.1]
GH25
  CSC38_2018 [AWZ82009.1]
GH31
  CSC38_3728 (YicI) [AWZ82114.1]
  CSC38_4691 [AWZ80334.1]
GH32
  CSC38_2655 (ScrB) [AWZ81897.1]
GH33
  CSC38_0410 [AWZ79401.1]
GH37
  CSC38_3571 (TreF) [AWZ80384.1]
  CSC38_0958 (TreA) [AWZ80290.1]
GH38
  CSC38_0466 (MngB) [AWZ82552.1]
GH63
  CSC38_3122 [AWZ80493.1]
GH65
  CSC38_1182 [AWZ80027.1]
GH73
  CSC38_0858 (FlgJ) [AWZ79880.1]
GH77
  CSC38_3458 (MalQ) [AWZ78913.1]
GH102
  CSC38_2696 (MltA) [AWZ79829.1]
GH103
  CSC38_2579 (MltB) [AWZ80618.1]
GH104
  CSC38_4029 [AWZ79683.1]
GH127
  CSC38_3651 [AWZ78575.1]
GH186
  CSC38_0824 (MdoG) (fragment) [AWZ82625.1]
  CSC38_1238 (MdoD) [AWZ78820.1]
GHnc
  CSC38_3634 [AWZ80385.1]
  CSC38_4959 [AWZ78320.1]
  CSC38_2709 [AWZ79636.1]
  CSC38_0873 [AWZ78800.1]
GT2
  CSC38_1883 [AWZ80849.1]
  CSC38_1957 [AWZ79907.1]
  CSC38_3586 (BcsA) [AWZ79147.1]
  CSC38_1980 (WcaA) [AWZ82240.1]
  CSC38_0802 (PgaC) [AWZ79130.1]
  CSC38_2976 [AWZ79259.1]
  CSC38_0825 (MdoH) [AWZ82035.1]
  CSC38_1976 (WcaE) [AWZ82333.1]
  CSC38_1952 (WbbL) [AWZ81958.1]
  CSC38_3680 [AWZ79184.1]
  CSC38_2175 (ArnC) [AWZ82512.1]
GT2+GT25
  CSC38_4929 [AWZ79915.1]
GT4
  CSC38_1971 (WcaI) [AWZ82331.1]
  CSC38_3693 [AWZ82378.1]
  CSC38_1956 [AWZ80777.1]
  CSC38_3696 (RfaG) [AWZ79058.1]
  CSC38_1953 [AWZ80214.1]
  CSC38_1965 (WcaL) [AWZ79273.1]
GT5
  CSC38_3472 (GlgA) [AWZ79312.1]
GT8
  CSC38_3692 [AWZ78413.1]
  CSC38_3691 (fragment) [AWZ82079.1]
GT9
  CSC38_3697 [AWZ81999.1]
  CSC38_3684 (RfaF) [AWZ80568.1]
  CSC38_3687 [AWZ80864.1]
  CSC38_3685 (RfaC) [AWZ81112.1]
GT19
  CSC38_4868 (LpxB) [AWZ81800.1]
GT20
  CSC38_1658 (OtsA) [AWZ79333.1]
GT26
  CSC38_3863 [AWZ80965.1]
GT28
  CSC38_4768 (MurG) (fragment) [AWZ78619.1]
GT30
  CSC38_3698 (WaaA) [AWZ79236.1]
GT35
  CSC38_3471 (GlgP) [AWZ80248.1]
  CSC38_3459 (MalP) [AWZ82577.1]
GT51
  CSC38_4832 (MrcB) [AWZ79924.1]
  CSC38_3436 (MrcA) [AWZ81673.1]
  CSC38_3247 (MtgA) [AWZ78444.1]
  CSC38_2418 (PbpC) [AWZ82667.1]
GT56
  CSC38_3861 [AWZ82082.1]
GT73
  CSC38_3688 [AWZ82300.1]
GT83
  CSC38_2178 (ArnT) [AWZ80805.1]
GT107+GT107
  CSC38_2973 [AWZ79571.1]
GT119
  CSC38_4767 (FtsW) [AWZ79375.1]
  CSC38_0366 (MrdB) [AWZ78890.1]
GT120
  CSC38_3862 [AWZ79537.1]
GT121
  CSC38_3686 (RfaL) [AWZ79161.1]
GTnc
  CSC38_1978 (WcaC) [AWZ82755.1]
CE4+GH153
  CSC38_0803 (PgaB) [AWZ81807.1]
CE8
  CSC38_0510 [AWZ80866.1]
CE9
  CSC38_3177 [AWZ81271.1]
  CSC38_0404 [AWZ82184.1]
CE11
  CSC38_4774 (LpxC) [AWZ81608.1]
CBM5+GH18
  CSC38_3383 [AWZ82554.1]
CBM34+GH13
  CSC38_0150 [AWZ82386.1]
CBM48+GH13
  CSC38_3474 (GlgX) [AWZ81925.1]
  CSC38_3475 (GlgB) [AWZ82724.1]
CBM50
  CSC38_2625 [AWZ81466.1]
  CSC38_2536 [AWZ79431.1]
  CSC38_1618 [AWZ81196.1]
  CSC38_2767 [AWZ80170.1]